MapMan bin: Coenzyme metabolism > iron-sulfur cluster assembly machinery > plastidial SUF system > assembly phase > SUF-SE sulfur transfer complex > cysteine desulfurase activator component SUF-E2/3
Species: Lonicera japonica
Database: MapMan bin assignment (PLAZA 5.0)
Identifier: 7.11.1.1.2.3
Parent bin: Coenzyme metabolism > iron-sulfur cluster assembly machinery > plastidial SUF system > assembly phase > SUF-SE sulfur transfer complex

Genes assigned to this bin (3):
- Lj2C497T11
- Lj3P1060T62
- Lj5A131T30
